Mrgprb3
Organism: Rattus norvegicus (translated from human by orthology)
Evidence: text mining, prediction, high-throughput screens or automatic expansion of pathway diagrams; not curated as such by hand
Identifier: F1LLV4

Text-mined or predicted regulation:
Transcription factors without a cited paper, each regulates transcription of Mrgprb3: A0A8I5ZMQ8, Egr1, Foxa1, Gata2, Tal1, Tfap2c [PAZAR, DoRothEA confidence D]